MapMan bin: development > unspecified;RNA > processing > splicing
Species: Chlamydomonas reinhardtii
Database: MapMan bin assignment (MapMan 3, JGI v5.5)
Parent bin: development > unspecified;RNA > processing

Genes assigned to this bin (2):
- CHLRE_02g073650v5 (uncharacterized protein)
- CHLRE_06g255400v5 (uncharacterized protein)
